One subsystem of 2763659.3 (emmamglass/ProbioticsAndWomensHealth), a genome-scale metabolic model of Fumia xinanensis: 8 reactions and 11 genes.
The model file names no subsystems; reactions are grouped by the subsystem or pathway that their identifiers have in BiGG, VMH, KEGG or MetaCyc, so a group may be only a fragment of its pathway.
Identifiers like rbp:B6259_02900 are KEGG genes, often of other species, which seem to stand in for this genome's matching genes.

1. 5-Formyltetrahydrofolate Cyclo-Ligase, EC 6.3.3.2
   5-Formyltetrahydrofolate + ATP → 5-10-Methenyltetrahydrofolate + ADP + Phosphate  (cytosol)
   Genes: rbp:B6259_02900 or rum:CK1_06990

2. Methenyltetrahydrofolate Cyclohydrolase, EC 3.5.4.9
   H+ + 10-Formyltetrahydrofolate ⇌ H2O + 5-10-Methenyltetrahydrofolate  (cytosol)
   Genes: ral:Rumal_3207

3. Methylenetetrahydrofolate Dehydrogenase (Nadp+), EC 1.5.1.5
   NADPH + 5-10-Methenyltetrahydrofolate ⇌ NADP + 5-10-Methylenetetrahydrofolate  (cytosol)
   Genes: ral:Rumal_3207

4. 5-Methyltetrahydrofolate:Nad+ Oxidoreductase, EC 1.5.1.20
   5-10-Methylenetetrahydrofolate + NADH + H+ ⇌ NAD + 5-Methyltetrahydrofolate  (cytosol)
   Genes: ibu:IB211_00200 or bbar:RHAL1_02630

5. 5,10-methylenetetrahydrofolate reductase (FADH)-(NADP), EC 1.5.1.20
   NADPH + H+ + 5-10-Methylenetetrahydrofolate ⇌ NADP + 5-Methyltetrahydrofolate  (cytosol)
   Genes: ibu:IB211_00200 or bbar:RHAL1_02630

6. N2-Formyl-N1-(5-phospho-D-ribosyl)glycinamide formyltransferase, EC 2.1.2.2
   2 H+ + Tetrahydrofolate + N-Formyl-GAR ⇌ H2O + 5-10-Methenyltetrahydrofolate + GAR  (cytosol)
   Genes: rch:RUM_18630

7. 10-Formyltetrahydrofolate:L-methionyl-tRNA N-formyltransferase, EC 2.1.2.9
   10-Formyltetrahydrofolate + L-Methionyl-tRNA ⇌ Tetrahydrofolate + N-Formylmethionyl-tRNA + H+  (cytosol)
   Genes: rus:RBI_I01007 or tmr:Tmar_0918 or dto:TOL2_C23260 or esi:Exig_1926

8. Formate--Tetrahydrofolate Ligase, EC 6.3.4.3
   ATP + Formate + Tetrahydrofolate ⇌ ADP + Phosphate + 10-Formyltetrahydrofolate  (cytosol)
   Genes: esr:ES1_04400

Subsystem: One carbon pool by folate